16S rRNA modification in Limosilactobacillus reuteri sub reuteri DSM 20016

Genome GCF_000016825.1 (Bacilli); 10 of 16 orthologous groups present.

- RsmA, 16S rRNA A1518 and A1519 N6-dimethyltransferase RsmA/KsgA/DIM1 (COG0030; EC 2.1.1.182): LREU_RS01095 (WP_003667187.1, 297 aa)
- RsmB, 16S rRNA C967 or C1407 C5-methylase, RsmB/RsmF family (COG0144; EC 2.1.1.176): LREU_RS04745 (WP_003667911.1, 455 aa), LREU_RS06145 (WP_003668390.1, 449 aa)
- RsmD, 16S rRNA G966 N2-methylase RsmD (COG0742; EC 2.1.1.171): LREU_RS03455 (WP_003668255.1, 187 aa)
- RsmE, 16S rRNA U1498 N3-methylase RsmE (COG1385; EC 2.1.1.193): LREU_RS03865 (WP_003668151.1, 246 aa)
- RsmG, 16S rRNA G527 N7-methylase RsmG (COG0357; EC 2.1.1.170): LREU_RS00530 (WP_003669663.1, 241 aa)
- RmsH, 16S rRNA C1402 N4-methylase RsmH (COG0275; EC 2.1.1.199): LREU_RS03180 (WP_003668328.1, 318 aa)
- RsmI, 16S rRNA C1402 (ribose-2'-O) methylase RsmI (COG0313; EC 2.1.1.198): LREU_RS01745 (WP_003667390.1, 288 aa)
- RimM, 16S rRNA maturation factor RimM (COG0806): LREU_RS06050 (WP_003668365.1, 168 aa)
- RsuA, 16S rRNA U516 or 23S rRNA U2605 pseudouridylate synthase RsuA (COG1187; EC 5.4.99.19): LREU_RS04055 (WP_003668112.1, 238 aa)
- YbeY, 16S rRNA maturation RNase YbeY (COG0319): LREU_RS03950 (WP_003665856.1, 159 aa)
Not found in this genome: RsmC (COG2813), IMP4 (COG2136), Nop10 (COG2260), Tsr3 (COG2042), GAR1 (COG3277), RlmE (COG0293)
